Hymenobacter volaticus 5420S-77

Carbohydrate-active enzymes of this genome, by CAZy family (locus or protein name [GenBank protein]).
Taxonomy ID: 2932254
Lineage: cellular organisms; Bacteria; Pseudomonadati; FCB group; Bacteroidota/Chlorobiota group; Bacteroidota; Cytophagia; Cytophagales; Hymenobacteraceae; Hymenobacter
Glycoside Hydrolases (GH) in 192 proteins; GlycosylTransferases (GT) in 93 proteins; Polysaccharide Lyases (PL) in 13 proteins; Carbohydrate Esterases (CE) in 24 proteins; Carbohydrate-Binding Modules (CBM) in 51 proteins

GH1
  MUN86_19110 [UOQ65626.1]
  MUN86_00210 [UOQ66393.1]
  MUN86_00275 [UOQ66406.1]
  MUN86_12895 [UOQ64486.1]
GH2
  MUN86_09125 (fragment) [UOQ67994.1]
  MUN86_19705 [UOQ65730.1]
  MUN86_19715 (fragment) [UOQ65732.1]
  MUN86_08915 (fragment) [UOQ67957.1]
  MUN86_29770 [UOQ69802.1]
  MUN86_08180 [UOQ67822.1]
  MUN86_25750 [UOQ69123.1]
  MUN86_09135 (fragment) [UOQ68474.1]
  MUN86_25830 [UOQ69139.1]
  MUN86_08995 [UOQ67972.1]
  MUN86_09130 (fragment) [UOQ67995.1]
  MUN86_23625 [UOQ68707.1]
  MUN86_25770 [UOQ69127.1]
  MUN86_24105 [UOQ68591.1]
  MUN86_19710 (fragment) [UOQ65731.1]
  MUN86_25655 [UOQ69108.1]
  MUN86_18240 [UOQ65468.1]
  MUN86_12260 [UOQ64364.1]
  MUN86_12640 [UOQ64438.1]
  MUN86_14540 [UOQ64782.1]
GH2+CBMnc
  MUN86_23925 [UOQ68556.1]
GH3
  MUN86_16385 [UOQ65125.1]
  MUN86_08440 [UOQ67872.1]
  MUN86_25310 [UOQ68797.1]
  MUN86_05955 (BglX) [UOQ67421.1]
  MUN86_07205 [UOQ67643.1]
  MUN86_05005 [UOQ67254.1]
GH5
  MUN86_06690 [UOQ67553.1]
  MUN86_25780 [UOQ69129.1]
GH5+CBM6
  MUN86_16370 [UOQ65122.1]
  MUN86_15275 [UOQ64918.1]
GH10
  MUN86_25235 [UOQ68787.1]
  MUN86_11740 [UOQ64272.1]
  MUN86_11725 (fragment) [UOQ64269.1]
  MUN86_11730 (fragment) [UOQ64270.1]
  MUN86_11720 (fragment) [UOQ64268.1]
GH13
  MUN86_21135 (fragment) [UOQ65987.1]
  MUN86_22795 [UOQ66282.1]
  MUN86_16620 [UOQ65168.1]
  MUN86_15970 (fragment) [UOQ65055.1]
GH15
  MUN86_23915 [UOQ68555.1]
  MUN86_29170 [UOQ69690.1]
  MUN86_13485 [UOQ64592.1]
GH16
  MUN86_19695 [UOQ65728.1]
  MUN86_15300 [UOQ64923.1]
  MUN86_17455 [UOQ65322.1]
GH16+CBM3+CBM3
  MUN86_30405 [UOQ69821.1]
GH16+CBM6
  MUN86_15240 [UOQ64911.1]
GH18
  MUN86_30240 [UOQ69862.1]
  MUN86_25420 [UOQ68815.1]
GH20
  MUN86_30220 (fragment) [UOQ69858.1]
  MUN86_16985 [UOQ65236.1]
  MUN86_30225 (fragment) [UOQ69859.1]
GH23+CBM50+CBM50+CBM50
  MUN86_20270 [UOQ65833.1]
GH23+CBM50+CBM50+CBM50+CBM50
  MUN86_18015 [UOQ65425.1]
GH25
  MUN86_15555 [UOQ64973.1]
  MUN86_22275 [UOQ66186.1]
GH26
  MUN86_15330 (fragment) [UOQ64929.1]
GH26+GH26
  MUN86_15335 (fragment) [UOQ64930.1]
GH27
  MUN86_25740 [UOQ69121.1]
GH27+CBM51
  MUN86_06750 [UOQ67564.1]
GH28
  MUN86_29120 [UOQ69684.1]
  MUN86_16710 [UOQ65185.1]
  MUN86_30030 [UOQ69753.1]
  MUN86_07645 (fragment) [UOQ67726.1]
  MUN86_07635 (fragment) [UOQ67724.1]
  MUN86_25665 (fragment) [UOQ69110.1]
  MUN86_24790 [UOQ68926.1]
  MUN86_07630 (fragment) [UOQ67723.1]
  MUN86_07640 (fragment) [UOQ67725.1]
  MUN86_07435 [UOQ67686.1]
  MUN86_14550 [UOQ64783.1]
GH30
  MUN86_23940 [UOQ68559.1]
  MUN86_15310 [UOQ64925.1]
  MUN86_23945 [UOQ68560.1]
  MUN86_23935 [UOQ68558.1]
  MUN86_23620 [UOQ68706.1]
GH31
  MUN86_06905 [UOQ67592.1]
  MUN86_25280 [UOQ68793.1]
  MUN86_16530 [UOQ65151.1]
GH33
  MUN86_09030 [UOQ67978.1]
GH35
  MUN86_23605 [UOQ68703.1]
  MUN86_19730 [UOQ65734.1]
GH36
  MUN86_15580 [UOQ64977.1]
GH37
  MUN86_21100 (TreF) [UOQ65980.1]
GH39
  MUN86_06835 [UOQ68459.1]
GH42
  MUN86_22225 [UOQ66177.1]
GH43
  MUN86_24730 [UOQ68914.1]
  MUN86_29575 [UOQ69765.1]
  MUN86_09260 (fragment) [UOQ68018.1]
  MUN86_19735 [UOQ65735.1]
  MUN86_06120 [UOQ67452.1]
  MUN86_29695 [UOQ69789.1]
  MUN86_25275 [UOQ68792.1]
  MUN86_06855 (fragment) [UOQ67583.1]
  MUN86_08980 [UOQ67969.1]
  MUN86_25365 (fragment) [UOQ68805.1]
  MUN86_06840 [UOQ67580.1]
  MUN86_03085 [UOQ66914.1]
  MUN86_12270 [UOQ64366.1]
  MUN86_11790 [UOQ64282.1]
  MUN86_14430 [UOQ64762.1]
  MUN86_12285 [UOQ64369.1]
GH43+CBM13
  MUN86_06715 [UOQ67558.1]
GH43+CBM32
  MUN86_05950 [UOQ67420.1]
GH43+CBM6
  MUN86_25305 [UOQ68796.1]
GH43+CBM91
  MUN86_24325 [UOQ68630.1]
  MUN86_25300 [UOQ68795.1]
  MUN86_25250 [UOQ68788.1]
  MUN86_25350 [UOQ68803.1]
  MUN86_12265 [UOQ64365.1]
GH43+CBMnc
  MUN86_09265 (fragment) [UOQ68477.1]
GH43+GH43
  MUN86_25555 [UOQ68836.1]
GH51
  MUN86_25810 [UOQ69135.1]
  MUN86_06745 (fragment) [UOQ67563.1]
  MUN86_24540 [UOQ68881.1]
GH53
  MUN86_25375 [UOQ68806.1]
GH64+CBM6
  MUN86_22690 [UOQ66265.1]
GH65
  MUN86_23395 [UOQ68749.1]
GH67
  MUN86_25285 [UOQ68794.1]
  MUN86_11775 [UOQ64279.1]
GH76
  MUN86_29660 [UOQ69782.1]
GH78
  MUN86_23630 [UOQ68708.1]
  MUN86_09050 [UOQ67982.1]
GH88
  MUN86_24280 [UOQ68621.1]
GH92
  MUN86_24125 [UOQ68595.1]
  MUN86_29805 [UOQ69708.1]
  MUN86_29725 [UOQ69794.1]
  MUN86_25200 [UOQ68782.1]
  MUN86_29655 [UOQ69781.1]
  MUN86_25400 [UOQ68811.1]
  MUN86_06135 [UOQ67455.1]
GH95
  MUN86_25265 (fragment) [UOQ68790.1]
  MUN86_08910 (fragment) [UOQ67956.1]
  MUN86_25270 (fragment) [UOQ68791.1]
GH97
  MUN86_25260 [UOQ68789.1]
  MUN86_25775 [UOQ69128.1]
  MUN86_29800 [UOQ69707.1]
  MUN86_12290 [UOQ64370.1]
GH105
  MUN86_14535 [UOQ68505.1]
  MUN86_07440 [UOQ68462.1]
  MUN86_09025 [UOQ67977.1]
  MUN86_18235 [UOQ65467.1]
GH106
  MUN86_09115 (fragment) [UOQ67992.1]
  MUN86_24000 [UOQ68570.1]
  MUN86_24010 [UOQ68572.1]
  MUN86_09110 (fragment) [UOQ67991.1]
  MUN86_14530 [UOQ64781.1]
GH113
  MUN86_06985 [UOQ67607.1]
GH115
  MUN86_11655 [UOQ64256.1]
  MUN86_11735 [UOQ64271.1]
GH117
  MUN86_14605 [UOQ64794.1]
GH125
  MUN86_29700 [UOQ69790.1]
GH127
  MUN86_09100 (fragment) [UOQ68473.1]
  MUN86_25490 [UOQ68826.1]
  MUN86_09105 (fragment) [UOQ67990.1]
GH130
  MUN86_25715 [UOQ69117.1]
GH136
  MUN86_10440 (fragment) [UOQ68223.1]
  MUN86_16980 [UOQ65235.1]
  MUN86_10435 (fragment) [UOQ68222.1]
GH137
  MUN86_09150 [UOQ67998.1]
GH138
  MUN86_08890 (fragment) [UOQ67953.1]
  MUN86_08885 (fragment) [UOQ67952.1]
GH139
  MUN86_09090 [UOQ67988.1]
GH140
  MUN86_08975 [UOQ67968.1]
GH141
  MUN86_09045 (fragment) [UOQ67981.1]
  MUN86_09040 (fragment) [UOQ67980.1]
GH142
  MUN86_08895 (fragment) [UOQ67954.1]
GH143
  MUN86_08985 (fragment) [UOQ67970.1]
GH144
  MUN86_05945 [UOQ67419.1]
GH146
  MUN86_25505 [UOQ68828.1]
  MUN86_25245 (fragment) [UOQ68979.1]
GH147
  MUN86_08185 [UOQ67823.1]
GH154
  MUN86_19740 [UOQ65736.1]
GH158
  MUN86_06155 [UOQ67459.1]
  MUN86_10430 (fragment) [UOQ68221.1]
  MUN86_10425 (fragment) [UOQ68220.1]
GH159
  MUN86_12590 [UOQ64428.1]
GH171
  MUN86_15090 [UOQ64886.1]
GHnc
  MUN86_11310 [UOQ68379.1]
  MUN86_29465 [UOQ69631.1]
GT1
  MUN86_04510 [UOQ67171.1]
  MUN86_12900 [UOQ64487.1]
GT2
  MUN86_04710 [UOQ67205.1]
  MUN86_09830 [UOQ68115.1]
  MUN86_04830 [UOQ67225.1]
  MUN86_21380 [UOQ66033.1]
  MUN86_03960 [UOQ67071.1]
  MUN86_04810 (fragment) [UOQ67221.1]
  MUN86_16145 [UOQ65086.1]
  MUN86_04790 [UOQ67218.1]
  MUN86_07560 [UOQ67709.1]
  MUN86_02730 [UOQ66849.1]
  MUN86_21415 [UOQ66040.1]
  MUN86_00320 [UOQ66415.1]
  MUN86_07620 [UOQ67721.1]
  MUN86_04785 [UOQ67217.1]
  MUN86_07675 [UOQ67731.1]
  MUN86_09715 [UOQ68093.1]
  MUN86_07690 [UOQ67734.1]
  MUN86_04780 [UOQ67216.1]
  MUN86_16110 [UOQ65080.1]
  MUN86_05510 [UOQ67340.1]
  MUN86_09720 [UOQ68094.1]
  MUN86_10420 (fragment) [UOQ68219.1]
  MUN86_22525 [UOQ66234.1]
  MUN86_19515 [UOQ65695.1]
  MUN86_07695 [UOQ67735.1]
  MUN86_04725 (fragment) [UOQ67208.1]
  MUN86_05820 [UOQ67396.1]
  MUN86_24940 [UOQ68954.1]
  MUN86_08590 [UOQ67899.1]
  MUN86_22810 [UOQ66284.1]
  MUN86_09210 [UOQ68475.1]
  MUN86_24680 [UOQ68907.1]
  MUN86_13055 [UOQ64514.1]
GT2+GH26
  MUN86_10415 (fragment) [UOQ68218.1]
GT3
  MUN86_15975 [UOQ65056.1]
GT4
  MUN86_04775 [UOQ67215.1]
  MUN86_04815 [UOQ67222.1]
  MUN86_00355 [UOQ68423.1]
  MUN86_20530 (fragment) [UOQ65879.1]
  MUN86_09505 [UOQ68058.1]
  MUN86_08800 (fragment) [UOQ67936.1]
  MUN86_20720 (fragment) [UOQ65912.1]
  MUN86_10215 [UOQ68182.1]
  MUN86_00315 (fragment) [UOQ66414.1]
  MUN86_19120 [UOQ65628.1]
  MUN86_20525 (fragment) [UOQ65878.1]
  MUN86_07610 [UOQ67719.1]
  MUN86_00350 [UOQ66421.1]
  MUN86_03980 [UOQ67075.1]
  MUN86_05000 (BshA) [UOQ67253.1]
  MUN86_16140 [UOQ65085.1]
  MUN86_10210 [UOQ68181.1]
  MUN86_20725 (fragment) [UOQ65913.1]
  MUN86_02230 [UOQ66763.1]
  MUN86_08795 (fragment) [UOQ67935.1]
  MUN86_00335 [UOQ66418.1]
  MUN86_28230 (fragment) [UOQ69531.1]
  MUN86_11680 (fragment) [UOQ64261.1]
GT5
  MUN86_23125 (fragment) [UOQ66341.1]
GT9
  MUN86_17905 [UOQ65408.1]
  MUN86_16135 (fragment) [UOQ68512.1]
  MUN86_16130 (fragment) [UOQ65084.1]
  MUN86_17975 [UOQ65418.1]
  MUN86_19510 [UOQ65694.1]
GT11
  MUN86_04750 [UOQ67211.1]
GT14
  MUN86_07715 [UOQ67739.1]
GT19
  MUN86_16235 (LpxB) [UOQ65096.1]
GT20
  MUN86_24610 [UOQ68894.1]
GT28
  MUN86_06440 (MurG) [UOQ67511.1]
GT30
  MUN86_09910 [UOQ68131.1]
GT32
  MUN86_05145 [UOQ67279.1]
GT35
  MUN86_22785 (GlgP) [UOQ66280.1]
GT51
  MUN86_10840 (MtgA) [UOQ68297.1]
  MUN86_03990 (fragment) [UOQ67077.1]
  MUN86_17790 (fragment) [UOQ65386.1]
  MUN86_16120 [UOQ65082.1]
  MUN86_01585 [UOQ68429.1]
GT75
  MUN86_04720 [UOQ67207.1]
GT119
  MUN86_02790 (RodA) [UOQ66859.1]
  MUN86_06435 [UOQ67510.1]
GT121
  MUN86_19505 [UOQ65693.1]
  MUN86_07590 [UOQ67715.1]
GTnc
  MUN86_03975 [UOQ67074.1]
  MUN86_16535 [UOQ65152.1]
  MUN86_16230 (fragment) [UOQ65095.1]
  MUN86_04320 [UOQ67135.1]
  MUN86_08765 (PseG) [UOQ67929.1]
  MUN86_04800 [UOQ67220.1]
  MUN86_04845 [UOQ67227.1]
  MUN86_10720 [UOQ68275.1]
  MUN86_14010 [UOQ64685.1]
PL1
  MUN86_08880 [UOQ67951.1]
  MUN86_21045 (fragment) [UOQ65969.1]
  MUN86_21085 [UOQ65977.1]
  MUN86_08970 [UOQ67967.1]
PL11
  MUN86_01260 [UOQ66590.1]
  MUN86_23995 [UOQ68569.1]
  MUN86_14450 [UOQ64766.1]
PL22
  MUN86_14610 (fragment) [UOQ64795.1]
PL38
  MUN86_24265 [UOQ68620.1]
PL42
  MUN86_15725 [UOQ65006.1]
PLnc
  MUN86_24190 (fragment) [UOQ68608.1]
CE2
  MUN86_25760 [UOQ69125.1]
CE3
  MUN86_10265 [UOQ68192.1]
CE8
  MUN86_24315 [UOQ68628.1]
  MUN86_24310 [UOQ68627.1]
CE8+PL10
  MUN86_07465 (PelA) [UOQ67691.1]
  MUN86_24780 (PelA) [UOQ68924.1]
CE9
  MUN86_29360 (NagA) [UOQ69614.1]
CE11
  MUN86_08060 [UOQ67799.1]
CE12
  MUN86_24640 [UOQ68899.1]
  MUN86_24320 [UOQ68629.1]
  MUN86_14420 [UOQ64761.1]
  MUN86_14440 [UOQ64764.1]
  MUN86_14445 [UOQ64765.1]
CE14
  MUN86_11140 (Bshb1) [UOQ68348.1]
  MUN86_29075 (Bshb1) [UOQ69677.1]
CE15
  MUN86_24005 [UOQ68571.1]
CE15+CBM4
  MUN86_28945 [UOQ69657.1]
CE19
  MUN86_09035 [UOQ67979.1]
CE20
  MUN86_09095 [UOQ67989.1]
  MUN86_24770 [UOQ68922.1]
  MUN86_11755 [UOQ64275.1]
  MUN86_14595 [UOQ64792.1]
  MUN86_08860 [UOQ67947.1]
  MUN86_25765 [UOQ69126.1]
CBM3+CBM3
  MUN86_08480 [UOQ67880.1]
CBM13
  MUN86_06205 (fragment) [UOQ67469.1]
  MUN86_00265 [UOQ66404.1]
CBM20+CBM20+GH77
  MUN86_00165 [UOQ66384.1]
CBM35
  MUN86_00935 [UOQ66529.1]
CBM48+GH13
  MUN86_08150 (fragment) [UOQ67816.1]
  MUN86_15965 (fragment) [UOQ65054.1]
  MUN86_16545 [UOQ65154.1]
CBM50
  MUN86_11135 [UOQ68347.1]
  MUN86_20065 [UOQ65794.1]
CBM57
  MUN86_24340 [UOQ68633.1]
  MUN86_08920 [UOQ68471.1]
  MUN86_25860 (fragment) [UOQ69144.1]
  MUN86_24355 [UOQ68636.1]
CBM57+CBM57
  MUN86_30900 [UOQ69963.1]
  MUN86_25865 [UOQ69145.1]
  MUN86_24350 [UOQ68635.1]
  MUN86_13840 [UOQ64656.1]
CBM57+CBM57+CBM57
  MUN86_28045 [UOQ69497.1]
  MUN86_29315 [UOQ69697.1]
  MUN86_30555 (fragment) [UOQ69960.1]
CBM57+CBM57+CBM57+CBM57
  MUN86_24360 [UOQ68637.1]
  MUN86_24035 [UOQ68577.1]
CBM67+GH78
  MUN86_09015 [UOQ67975.1]
  MUN86_09155 [UOQ67999.1]
CBM88+CBM88+CBM57
  MUN86_26030 [UOQ69176.1]
CBM97
  MUN86_08925 (fragment) [UOQ67958.1]
CBM98
  MUN86_08145 [UOQ67815.1]
CBM103
  MUN86_15295 [UOQ64922.1]
CBM108
  MUN86_13345 [UOQ64567.1]
CBMnc
  MUN86_21920 [UOQ66121.1]